Organism: Malassezia pachydermatis. Proteins placed by automatic annotation (unreviewed entries).

Sub-pathway: L-ornithine and urea from L-arginine
Step 1 of 1: arginase (EC 3.5.3.1). Genes: Malapachy_3502 (A0A0M8MY53)
  L-arginine + H2O = urea + L-ornithine [RHEA:20569]

Pathway: urea cycle (nitrogen metabolism) in Malassezia pachydermatis.
